Pathway: Streptomycin biosynthesis - Yoonia vestfoldensis
KEGG pathway lvs00521
Organism: Yoonia vestfoldensis (Prokaryotes > Bacteria > Alphaproteobacteria > Yoonia)
The steps and any description are KEGG's general ones. This genome's genes are matched to them by orthology.
Class: Metabolism > Biosynthesis of other secondary metabolites

dTDP-L-Rha biosynthesis, Glc-1P => dTDP-L-Rha (module M00793, complete in this genome):
Step 1: D-Glucose 1-phosphate => dTDP-glucose. dTTP + D-Glucose 1-phosphate <=> Diphosphate + dTDP-glucose (R02328, EC 2.7.7.24). Catalysed by glucose-1-phosphate thymidylyltransferase: rfbA (LOKVESSMR4R_01061).
Step 2: dTDP-glucose => dTDP-4-oxo-6-deoxy-D-glucose. dTDP-glucose <=> dTDP-4-oxo-6-deoxy-D-glucose + H2O (R06513, EC 4.2.1.46). Catalysed by dTDP-glucose 4,6-dehydratase: rffG (LOKVESSMR4R_01063).
Step 3: dTDP-4-oxo-6-deoxy-D-glucose <=> dTDP-4-dehydro-beta-L-rhamnose (R06514, EC 5.1.3.13). Catalysed by dTDP-4-dehydrorhamnose 3,5-epimerase: rfbC (LOKVESSMR4R_01064), rfbC (LOKVESSMR4R_02435).
Step 4: dTDP-4-dehydro-beta-L-rhamnose => dTDP-L-rhamnose. dTDP-L-rhamnose + NADP+ <=> dTDP-4-dehydro-beta-L-rhamnose + NADPH + H+ (R02777, EC 1.1.1.133). Catalysed by dTDP-4-dehydrorhamnose reductase: rfbD (LOKVESSMR4R_01062).

Further reactions:
  D-Glucose 1-phosphate <=> D-Glucose 6-phosphate (R08639, EC 5.4.2.2). Catalysed by phosphoglucomutase: pgm (LOKVESSMR4R_01923).
  1D-myo-Inositol 3-phosphate => myo-Inositol. 1D-myo-Inositol 3-phosphate + H2O <=> myo-Inositol + Orthophosphate (R01187, EC 3.1.3.25). Catalysed by myo-inositol-1(or 4)-monophosphatase: suhB (LOKVESSMR4R_02546), suhB (LOKVESSMR4R_02639), suhB (LOKVESSMR4R_03755).
  myo-Inositol => 2,4,6/3,5-Pentahydroxycyclohexanone. myo-Inositol + NAD+ <=> 2,4,6/3,5-Pentahydroxycyclohexanone + NADH + H+ (R01183, EC 1.1.1.18). Catalysed by myo-inositol 2-dehydrogenase / D-chiro-inositol 1-dehydrogenase: idhA (LOKVESSMR4R_00620).
  D-Glucose => D-Glucose 6-phosphate. ATP + D-Glucose <=> ADP + D-Glucose 6-phosphate (R00299, EC 2.7.1.2). Catalysed by glucokinase: glk (LOKVESSMR4R_01295).

Modules complete in this genome:
  dTDP-L-Rha biosynthesis, Glc-1P => dTDP-L-Rha (M00793)
